Pathway: Peptidoglycan biosynthesis - Chryseoglobus sp. 28M-23
KEGG pathway chre00550
Organism: Chryseoglobus sp. 28M-23 (Prokaryotes > Bacteria > Actinomycetota > Microcella)
Projected from a reference pathway through KEGG orthologs, so not all of it need apply to this organism.
Only part of this genome's gene assignments is listed here.
Class: Metabolism > Glycan biosynthesis and metabolism

Reactions
* UDP-N-acetyl-alpha-D-glucosamine => UDP-N-acetyl-3-(1-carboxyvinyl)-D-glucosamine. Phosphoenolpyruvate + UDP-N-acetyl-alpha-D-glucosamine <=> UDP-N-acetyl-3-(1-carboxyvinyl)-D-glucosamine + Orthophosphate (R00660, EC 2.5.1.7). Catalysed by UDP-N-acetylglucosamine 1-carboxyvinyltransferase: murA (IE160_03395).
* UDP-N-acetyl-3-(1-carboxyvinyl)-D-glucosamine => UDP-N-acetylmuramate. UDP-N-acetylmuramate + NAD+ <=> UDP-N-acetyl-3-(1-carboxyvinyl)-D-glucosamine + NADH + H+ (R03191, EC 1.3.1.98). Catalysed by UDP-N-acetylmuramate dehydrogenase: IE160_11005.
* UDP-N-acetylmuramate => UDP-N-acetylmuramoyl-L-alanine. ATP + UDP-N-acetylmuramate + L-Alanine <=> ADP + Orthophosphate + UDP-N-acetylmuramoyl-L-alanine (R03193, EC 6.3.2.8). Catalysed by UDP-N-acetylmuramate--alanine ligase: murC (IE160_06850).
* UDP-N-acetylmuramoyl-L-alanine => UDP-N-acetylmuramoyl-L-alanyl-D-glutamate. ATP + UDP-N-acetylmuramoyl-L-alanine + D-Glutamate <=> ADP + Orthophosphate + UDP-N-acetylmuramoyl-L-alanyl-D-glutamate (R02783, EC 6.3.2.9). Catalysed by UDP-N-acetylmuramoylalanine--D-glutamate ligase: IE160_06865.
* UDP-N-acetylmuramoyl-L-alanyl-gamma-D-glutamyl-L-lysine + D-Alanyl-D-alanine => UDPMurNAc(oyl-L-Ala-D-gamma-Glu-L-Lys-D-Ala-D-Ala). ATP + UDP-N-acetylmuramoyl-L-alanyl-gamma-D-glutamyl-L-lysine + D-Alanyl-D-alanine <=> ADP + Orthophosphate + UDPMurNAc(oyl-L-Ala-D-gamma-Glu-L-Lys-D-Ala-D-Ala) (R04573, EC 6.3.2.10). Catalysed by UDP-N-acetylmuramoyl-tripeptide--D-alanyl-D-alanine ligase: IE160_03415.
* UDPMurNAc(oyl-L-Ala-D-gamma-Glu-L-Lys-D-Ala-D-Ala) + di-trans,poly-cis-Undecaprenyl phosphate => MurAc(oyl-L-Ala-D-gamma-Glu-L-Lys-D-Ala-D-Ala)-diphospho-undecaprenol. UDPMurNAc(oyl-L-Ala-D-gamma-Glu-L-Lys-D-Ala-D-Ala) + di-trans,poly-cis-Undecaprenyl phosphate <=> UMP + MurAc(oyl-L-Ala-D-gamma-Glu-L-Lys-D-Ala-D-Ala)-diphospho-undecaprenol (R05629, EC 2.7.8.13). Catalysed by phospho-N-acetylmuramoyl-pentapeptide-transferase: IE160_06870.
* MurAc(oyl-L-Ala-D-gamma-Glu-L-Lys-D-Ala-D-Ala)-diphospho-undecaprenol => Undecaprenyl-diphospho-N-acetylmuramoyl-(N-acetylglucosamine)-L-alanyl-gamma-D-glutamyl-L-lysyl-D-alanyl-D-alanine. MurAc(oyl-L-Ala-D-gamma-Glu-L-Lys-D-Ala-D-Ala)-diphospho-undecaprenol + UDP-N-acetyl-alpha-D-glucosamine <=> Undecaprenyl-diphospho-N-acetylmuramoyl-(N-acetylglucosamine)-L-alanyl-gamma-D-glutamyl-L-lysyl-D-alanyl-D-alanine + UDP (R05662, EC 2.4.1.227). Catalysed by UDP-N-acetylglucosamine--N-acetylmuramyl-(pentapeptide) pyrophosphoryl-undecaprenol N-acetylglucosamine transferase: IE160_06855.
* UDP-N-acetylmuramoyl-L-alanyl-D-glutamate => UDP-N-acetylmuramoyl-L-alanyl-gamma-D-glutamyl-meso-2,6-diaminopimelate. ATP + UDP-N-acetylmuramoyl-L-alanyl-D-glutamate + meso-2,6-Diaminoheptanedioate <=> ADP + Orthophosphate + UDP-N-acetylmuramoyl-L-alanyl-gamma-D-glutamyl-meso-2,6-diaminopimelate (R02788, EC 6.3.2.13). Catalysed by UDP-N-acetylmuramoyl-L-alanyl-D-glutamate--2,6-diaminopimelate ligase: IE160_06880.
* UDP-N-acetylmuramoyl-L-alanyl-gamma-D-glutamyl-meso-2,6-diaminopimelate + D-Alanyl-D-alanine => UDP-N-acetylmuramoyl-L-alanyl-D-glutamyl-6-carboxy-L-lysyl-D-alanyl-D-alanine. ATP + UDP-N-acetylmuramoyl-L-alanyl-gamma-D-glutamyl-meso-2,6-diaminopimelate + D-Alanyl-D-alanine <=> ADP + Orthophosphate + UDP-N-acetylmuramoyl-L-alanyl-D-glutamyl-6-carboxy-L-lysyl-D-alanyl-D-alanine (R04617, EC 6.3.2.10). Catalysed by UDP-N-acetylmuramoyl-tripeptide--D-alanyl-D-alanine ligase: IE160_03415.
* UDP-N-acetylmuramoyl-L-alanyl-D-glutamyl-6-carboxy-L-lysyl-D-alanyl-D-alanine + di-trans,poly-cis-Undecaprenyl phosphate => Undecaprenyl-diphospho-N-acetylmuramoyl-L-alanyl-D-glutamyl-meso-2,6-diaminopimeloyl-D-alanyl-D-alanine. UDP-N-acetylmuramoyl-L-alanyl-D-glutamyl-6-carboxy-L-lysyl-D-alanyl-D-alanine + di-trans,poly-cis-Undecaprenyl phosphate <=> UMP + Undecaprenyl-diphospho-N-acetylmuramoyl-L-alanyl-D-glutamyl-meso-2,6-diaminopimeloyl-D-alanyl-D-alanine (R05630, EC 2.7.8.13). Catalysed by phospho-N-acetylmuramoyl-pentapeptide-transferase: IE160_06870.
* Undecaprenyl-diphospho-N-acetylmuramoyl-L-alanyl-D-glutamyl-meso-2,6-diaminopimeloyl-D-alanyl-D-alanine => Undecaprenyl-diphospho-N-acetylmuramoyl-(N-acetylglucosamine)-L-alanyl-D-glutamyl-meso-2,6-diaminopimeloyl-D-alanyl-D-alanine. Undecaprenyl-diphospho-N-acetylmuramoyl-L-alanyl-D-glutamyl-meso-2,6-diaminopimeloyl-D-alanyl-D-alanine + UDP-N-acetyl-alpha-D-glucosamine <=> Undecaprenyl-diphospho-N-acetylmuramoyl-(N-acetylglucosamine)-L-alanyl-D-glutamyl-meso-2,6-diaminopimeloyl-D-alanyl-D-alanine + UDP (R05032, EC 2.4.1.227). Catalysed by UDP-N-acetylglucosamine--N-acetylmuramyl-(pentapeptide) pyrophosphoryl-undecaprenol N-acetylglucosamine transferase: IE160_06855.
* UDP-N-acetyl-3-(1-carboxyvinyl)-D-glucosamine => UDP-N-acetylmuramate. UDP-N-acetylmuramate + NADP+ <=> UDP-N-acetyl-3-(1-carboxyvinyl)-D-glucosamine + NADPH + H+ (R03192, EC 1.3.1.98). Catalysed by UDP-N-acetylmuramate dehydrogenase: IE160_11005.
* D-Alanine <=> D-Alanyl-D-alanine. ATP + 2 D-Alanine <=> ADP + Orthophosphate + D-Alanyl-D-alanine (R01150, EC 6.3.2.4). Catalysed by D-alanine-D-alanine ligase: IE160_03420, IE160_12390.
* trans,trans-Farnesyl diphosphate => di-trans,poly-cis-Undecaprenyl diphosphate. trans,trans-Farnesyl diphosphate + 8 Isopentenyl diphosphate <=> di-trans,poly-cis-Undecaprenyl diphosphate + 8 Diphosphate (R06447, EC 2.5.1.31). Catalysed by undecaprenyl diphosphate synthase: IE160_05390.
* di-trans,poly-cis-Undecaprenyl diphosphate => di-trans,poly-cis-Undecaprenyl phosphate. di-trans,poly-cis-Undecaprenyl diphosphate + H2O <=> di-trans,poly-cis-Undecaprenyl phosphate + Orthophosphate (R05627, EC 3.6.1.27). Catalysed by undecaprenyl-diphosphatase: IE160_06585.

Other genes on the map
* IE160_06885: penicillin-binding protein 2 [K03587; EC 3.4.16.4]
* IE160_06495: D-alanyl-D-alanine carboxypeptidase [K07258; EC 3.4.16.4]
* IE160_08740: hypothetical protein [K07258; EC 3.4.16.4]
* dacB (IE160_10380): D-alanyl-D-alanine carboxypeptidase/D-alanyl-D-alanine-endopeptidase [K07259; EC 3.4.16.4, 3.4.21.-]
* IE160_00640: M15 family metallopeptidase [K07260; EC 3.4.17.14]
* IE160_03125: cell wall-binding repeat-containing protein [K07260; EC 3.4.17.14]
